Pathway: Fatty acid biosynthesis - Solanum lycopersicum (tomato)
KEGG pathway sly00061
Organism: Solanum lycopersicum (tomato) (Eukaryotes > Plants > Eudicots > Nightshade family)
Genes are placed on KEGG's reference pathway by orthology. The organism may not use every step.
Class: Metabolism > Lipid metabolism

[Fatty acid biosynthesis, elongation (module M00083, complete in this genome)]
1. Acetyl-[acyl-carrier protein] + Malonyl-[acyl-carrier protein] => Acetoacetyl-[acp]. Acetyl-[acyl-carrier protein] + Malonyl-[acyl-carrier protein] <=> Acetoacetyl-[acp] + CO2 + Acyl-carrier protein (R04355, EC 2.3.1.179). Catalysed by 3-oxoacyl-[acyl-carrier-protein] synthase II: 101267959, 101256463, 101253863, 101245377, 101264230, 101251311, 101264039.
2. Acetoacetyl-[acp] <=> (3R)-3-Hydroxybutanoyl-[acyl-carrier protein]. (3R)-3-Hydroxybutanoyl-[acyl-carrier protein] + NADP+ <=> Acetoacetyl-[acp] + NADPH + H+ (R04533, EC 1.1.1.100). Catalysed by 3-oxoacyl-[acyl-carrier protein] reductase: 101264311, 101260342, 101255205, 101249464, 101249180, 109118694.
3. (3R)-3-Hydroxybutanoyl-[acyl-carrier protein] <=> But-2-enoyl-[acyl-carrier protein]. (3R)-3-Hydroxybutanoyl-[acyl-carrier protein] <=> But-2-enoyl-[acyl-carrier protein] + H2O (R04428, EC 4.2.1.59). Catalysed by 3-hydroxyacyl-[acyl-carrier-protein] dehydratase: 101266461.
4. But-2-enoyl-[acyl-carrier protein] <=> Butyryl-[acp]. Butyryl-[acp] + NAD+ <=> But-2-enoyl-[acyl-carrier protein] + NADH + H+ (R04429, EC 1.3.1.9). Catalysed by enoyl-[acyl-carrier protein] reductase I: 101248511, 101252237. Alternatively: Butyryl-[acp] + NADP+ <=> But-2-enoyl-[acyl-carrier protein] + NADPH + H+ (R04430, EC 1.3.1.10, 1.3.1.-). Catalysed by enoyl-[acyl-carrier protein] reductase I: 101248511, 101252237; mitochondrial enoyl-[acyl-carrier protein] reductase / trans-2-enoyl-CoA reductase: 101253659, 101247598, 101253969.
5. Butyryl-[acp] + Malonyl-[acyl-carrier protein] => 3-Oxohexanoyl-[acp]. Butyryl-[acp] + Malonyl-[acyl-carrier protein] <=> 3-Oxohexanoyl-[acp] + CO2 + Acyl-carrier protein (R04952, EC 2.3.1.179). Catalysed by 3-oxoacyl-[acyl-carrier-protein] synthase II: 101267959, 101256463, 101253863, 101245377, 101264230, 101251311, 101264039.
6. 3-Oxohexanoyl-[acp] <=> (3R)-3-Hydroxyhexanoyl-[acyl-carrier protein]. (3R)-3-Hydroxyhexanoyl-[acyl-carrier protein] + NADP+ <=> 3-Oxohexanoyl-[acp] + NADPH + H+ (R04953, EC 1.1.1.100). Catalysed by 3-oxoacyl-[acyl-carrier protein] reductase: 101264311, 101260342, 101255205, 101249464, 101249180, 109118694.
7. (3R)-3-Hydroxyhexanoyl-[acyl-carrier protein] <=> trans-Hex-2-enoyl-[acp]. (3R)-3-Hydroxyhexanoyl-[acyl-carrier protein] <=> trans-Hex-2-enoyl-[acp] + H2O (R04954, EC 4.2.1.59). Catalysed by 3-hydroxyacyl-[acyl-carrier-protein] dehydratase: 101266461.
8. trans-Hex-2-enoyl-[acp] <=> Hexanoyl-[acp]. Hexanoyl-[acp] + NAD+ <=> trans-Hex-2-enoyl-[acp] + NADH + H+ (R04955, EC 1.3.1.9). Catalysed by enoyl-[acyl-carrier protein] reductase I: 101248511, 101252237. Alternatively: Hexanoyl-[acp] + NADP+ <=> trans-Hex-2-enoyl-[acp] + NADPH + H+ (R04956, EC 1.3.1.10, 1.3.1.-). Catalysed by enoyl-[acyl-carrier protein] reductase I: 101248511, 101252237; mitochondrial enoyl-[acyl-carrier protein] reductase / trans-2-enoyl-CoA reductase: 101253659, 101247598, 101253969.
9. Hexanoyl-[acp] + Malonyl-[acyl-carrier protein] => 3-Oxooctanoyl-[acp]. Hexanoyl-[acp] + Malonyl-[acyl-carrier protein] <=> 3-Oxooctanoyl-[acp] + CO2 + Acyl-carrier protein (R04957, EC 2.3.1.179). Catalysed by 3-oxoacyl-[acyl-carrier-protein] synthase II: 101267959, 101256463, 101253863, 101245377, 101264230, 101251311, 101264039.
10. 3-Oxooctanoyl-[acp] <=> (3R)-3-Hydroxyoctanoyl-[acyl-carrier protein]. (3R)-3-Hydroxyoctanoyl-[acyl-carrier protein] + NADP+ <=> 3-Oxooctanoyl-[acp] + NADPH + H+ (R04536, EC 1.1.1.100). Catalysed by 3-oxoacyl-[acyl-carrier protein] reductase: 101264311, 101260342, 101255205, 101249464, 101249180, 109118694.
11. (3R)-3-Hydroxyoctanoyl-[acyl-carrier protein] <=> trans-Oct-2-enoyl-[acp]. (3R)-3-Hydroxyoctanoyl-[acyl-carrier protein] <=> trans-Oct-2-enoyl-[acp] + H2O (R04537, EC 4.2.1.59). Catalysed by 3-hydroxyacyl-[acyl-carrier-protein] dehydratase: 101266461.
12. trans-Oct-2-enoyl-[acp] <=> Octanoyl-[acp]. Octanoyl-[acp] + NAD+ <=> trans-Oct-2-enoyl-[acp] + NADH + H+ (R04958, EC 1.3.1.9). Catalysed by enoyl-[acyl-carrier protein] reductase I: 101248511, 101252237. Alternatively: Octanoyl-[acp] + NADP+ <=> trans-Oct-2-enoyl-[acp] + NADPH + H+ (R04959, EC 1.3.1.10, 1.3.1.-). Catalysed by enoyl-[acyl-carrier protein] reductase I: 101248511, 101252237; mitochondrial enoyl-[acyl-carrier protein] reductase / trans-2-enoyl-CoA reductase: 101253659, 101247598, 101253969.
13. Octanoyl-[acp] + Malonyl-[acyl-carrier protein] => 3-Oxodecanoyl-[acp]. Octanoyl-[acp] + Malonyl-[acyl-carrier protein] <=> 3-Oxodecanoyl-[acp] + CO2 + Acyl-carrier protein (R04960, EC 2.3.1.179). Catalysed by 3-oxoacyl-[acyl-carrier-protein] synthase II: 101267959, 101256463, 101253863, 101245377, 101264230, 101251311, 101264039.
14. 3-Oxodecanoyl-[acp] <=> (3R)-3-Hydroxydecanoyl-[acyl-carrier protein]. (3R)-3-Hydroxydecanoyl-[acyl-carrier protein] + NADP+ <=> 3-Oxodecanoyl-[acp] + NADPH (R04534, EC 1.1.1.100). Catalysed by 3-oxoacyl-[acyl-carrier protein] reductase: 101264311, 101260342, 101255205, 101249464, 101249180, 109118694.
15. (3R)-3-Hydroxydecanoyl-[acyl-carrier protein] <=> trans-Dec-2-enoyl-[acp]. (3R)-3-Hydroxydecanoyl-[acyl-carrier protein] <=> trans-Dec-2-enoyl-[acp] + H2O (R04535, EC 4.2.1.59). Catalysed by 3-hydroxyacyl-[acyl-carrier-protein] dehydratase: 101266461.
16. trans-Dec-2-enoyl-[acp] <=> Decanoyl-[acp]. Decanoyl-[acp] + NAD+ <=> trans-Dec-2-enoyl-[acp] + NADH + H+ (R04961, EC 1.3.1.9). Catalysed by enoyl-[acyl-carrier protein] reductase I: 101248511, 101252237. Alternatively: Decanoyl-[acp] + NADP+ <=> trans-Dec-2-enoyl-[acp] + NADPH + H+ (R04962, EC 1.3.1.10, 1.3.1.-). Catalysed by enoyl-[acyl-carrier protein] reductase I: 101248511, 101252237; mitochondrial enoyl-[acyl-carrier protein] reductase / trans-2-enoyl-CoA reductase: 101253659, 101247598, 101253969.
17. Decanoyl-[acp] + Malonyl-[acyl-carrier protein] => 3-Oxododecanoyl-[acp]. Decanoyl-[acp] + Malonyl-[acyl-carrier protein] <=> 3-Oxododecanoyl-[acp] + CO2 + Acyl-carrier protein (R04963, EC 2.3.1.179). Catalysed by 3-oxoacyl-[acyl-carrier-protein] synthase II: 101267959, 101256463, 101253863, 101245377, 101264230, 101251311, 101264039.
18. 3-Oxododecanoyl-[acp] <=> (3R)-3-Hydroxydodecanoyl-[acyl-carrier protein]. (3R)-3-Hydroxydodecanoyl-[acyl-carrier protein] + NADP+ <=> 3-Oxododecanoyl-[acp] + NADPH + H+ (R04964, EC 1.1.1.100). Catalysed by 3-oxoacyl-[acyl-carrier protein] reductase: 101264311, 101260342, 101255205, 101249464, 101249180, 109118694.
19. (3R)-3-Hydroxydodecanoyl-[acyl-carrier protein] <=> trans-Dodec-2-enoyl-[acp]. (3R)-3-Hydroxydodecanoyl-[acyl-carrier protein] <=> trans-Dodec-2-enoyl-[acp] + H2O (R04965, EC 4.2.1.59). Catalysed by 3-hydroxyacyl-[acyl-carrier-protein] dehydratase: 101266461.
20. trans-Dodec-2-enoyl-[acp] <=> Dodecanoyl-[acyl-carrier protein]. Dodecanoyl-[acyl-carrier protein] + NAD+ <=> trans-Dodec-2-enoyl-[acp] + NADH + H+ (R04724, EC 1.3.1.9). Catalysed by enoyl-[acyl-carrier protein] reductase I: 101248511, 101252237. Alternatively: Dodecanoyl-[acyl-carrier protein] + NADP+ <=> trans-Dodec-2-enoyl-[acp] + NADPH + H+ (R04725, EC 1.3.1.10, 1.3.1.-). Catalysed by enoyl-[acyl-carrier protein] reductase I: 101248511, 101252237; mitochondrial enoyl-[acyl-carrier protein] reductase / trans-2-enoyl-CoA reductase: 101253659, 101247598, 101253969.
21. Dodecanoyl-[acyl-carrier protein] + Malonyl-[acyl-carrier protein] => 3-Oxotetradecanoyl-[acp]. Dodecanoyl-[acyl-carrier protein] + Malonyl-[acyl-carrier protein] <=> 3-Oxotetradecanoyl-[acp] + CO2 + Acyl-carrier protein (R04726, EC 2.3.1.179). Catalysed by 3-oxoacyl-[acyl-carrier-protein] synthase II: 101267959, 101256463, 101253863, 101245377, 101264230, 101251311, 101264039.
22. 3-Oxotetradecanoyl-[acp] <=> (3R)-3-Hydroxytetradecanoyl-[acyl-carrier protein]. (3R)-3-Hydroxytetradecanoyl-[acyl-carrier protein] + NADP+ <=> 3-Oxotetradecanoyl-[acp] + NADPH + H+ (R04566, EC 1.1.1.100). Catalysed by 3-oxoacyl-[acyl-carrier protein] reductase: 101264311, 101260342, 101255205, 101249464, 101249180, 109118694.
23. (3R)-3-Hydroxytetradecanoyl-[acyl-carrier protein] <=> trans-Tetradec-2-enoyl-[acp]. (3R)-3-Hydroxytetradecanoyl-[acyl-carrier protein] <=> trans-Tetradec-2-enoyl-[acp] + H2O (R04568, EC 4.2.1.59). Catalysed by 3-hydroxyacyl-[acyl-carrier-protein] dehydratase: 101266461.
24. trans-Tetradec-2-enoyl-[acp] <=> Tetradecanoyl-[acp]. Tetradecanoyl-[acp] + NAD+ <=> trans-Tetradec-2-enoyl-[acp] + NADH + H+ (R04966, EC 1.3.1.9). Catalysed by enoyl-[acyl-carrier protein] reductase I: 101248511, 101252237. Alternatively: Tetradecanoyl-[acp] + NADP+ <=> trans-Tetradec-2-enoyl-[acp] + NADPH + H+ (R04967, EC 1.3.1.10, 1.3.1.-). Catalysed by enoyl-[acyl-carrier protein] reductase I: 101248511, 101252237; mitochondrial enoyl-[acyl-carrier protein] reductase / trans-2-enoyl-CoA reductase: 101253659, 101247598, 101253969.
25. Tetradecanoyl-[acp] + Malonyl-[acyl-carrier protein] => 3-Oxohexadecanoyl-[acp]. Tetradecanoyl-[acp] + Malonyl-[acyl-carrier protein] <=> 3-Oxohexadecanoyl-[acp] + CO2 + Acyl-carrier protein (R04968, EC 2.3.1.179). Catalysed by 3-oxoacyl-[acyl-carrier-protein] synthase II: 101267959, 101256463, 101253863, 101245377, 101264230, 101251311, 101264039.
26. 3-Oxohexadecanoyl-[acp] <=> (3R)-3-Hydroxypalmitoyl-[acyl-carrier protein]. (3R)-3-Hydroxypalmitoyl-[acyl-carrier protein] + NADP+ <=> 3-Oxohexadecanoyl-[acp] + NADPH + H+ (R04543, EC 1.1.1.100). Catalysed by 3-oxoacyl-[acyl-carrier protein] reductase: 101264311, 101260342, 101255205, 101249464, 101249180, 109118694.
27. (3R)-3-Hydroxypalmitoyl-[acyl-carrier protein] <=> trans-Hexadec-2-enoyl-[acp]. (3R)-3-Hydroxypalmitoyl-[acyl-carrier protein] <=> trans-Hexadec-2-enoyl-[acp] + H2O (R04544, EC 4.2.1.59). Catalysed by 3-hydroxyacyl-[acyl-carrier-protein] dehydratase: 101266461.
28. trans-Hexadec-2-enoyl-[acp] <=> Hexadecanoyl-[acp]. Hexadecanoyl-[acp] + NAD+ <=> trans-Hexadec-2-enoyl-[acp] + NADH + H+ (R04969, EC 1.3.1.9). Catalysed by enoyl-[acyl-carrier protein] reductase I: 101248511, 101252237. Alternatively: Hexadecanoyl-[acp] + NADP+ <=> trans-Hexadec-2-enoyl-[acp] + NADPH + H+ (R04970, EC 1.3.1.10, 1.3.1.-). Catalysed by enoyl-[acyl-carrier protein] reductase I: 101248511, 101252237; mitochondrial enoyl-[acyl-carrier protein] reductase / trans-2-enoyl-CoA reductase: 101253659, 101247598, 101253969.

[Fatty acid biosynthesis, initiation (module M00082, complete in this genome)]
1. Acetyl-CoA <=> Malonyl-CoA. ATP + Acetyl-CoA + HCO3- <=> ADP + Orthophosphate + Malonyl-CoA (R00742, EC 6.4.1.2). Catalysed by acetyl-CoA carboxylase, biotin carboxylase subunit: 101267921; acetyl-CoA carboxylase carboxyl transferase subunit alpha: 101248139, 101256513; acetyl-CoA carboxylase carboxyl transferase subunit beta: accD (3950389); acetyl-CoA carboxylase biotin carboxyl carrier protein: BCCP1 (543869), 101259549; acetyl-CoA carboxylase / biotin carboxylase 1: 101250973.
2. Malonyl-CoA => Malonyl-[acyl-carrier protein]. Malonyl-CoA + Acyl-carrier protein <=> CoA + Malonyl-[acyl-carrier protein] (R01626, EC 2.3.1.39). Catalysed by [acyl-carrier-protein] S-malonyltransferase: 101249116.
3. From the substrate of step 1: Acetyl-CoA => Acetyl-[acyl-carrier protein]. Reaction R01624. No gene is listed for this step.
4. Acetyl-[acyl-carrier protein] + Malonyl-[acyl-carrier protein] => Acetoacetyl-[acp]. Reaction R04355 (101267959, 101256463, 101253863, 101245377, 101264230, 101251311, 101264039), as in step 1 of module M00083.
- Alternative to steps 3-4: Acetyl-CoA + Malonyl-[acyl-carrier protein] => Acetoacetyl-[acp]. Acetyl-CoA + Malonyl-[acyl-carrier protein] <=> Acetoacetyl-[acp] + CoA + CO2 (R10707, EC 2.3.1.180). Catalysed by 3-oxoacyl-[acyl-carrier-protein] synthase III: 101249057, 101244208.

[Further reactions]
- Hexadecanoic acid => Palmitoyl-CoA. ATP + Hexadecanoic acid + CoA <=> AMP + Palmitoyl-CoA + Diphosphate (R01280, EC 6.2.1.3). Catalysed by long-chain-fatty-acid---CoA ligase: 101255032, 101259379, 101262955, 101257097, 101249020, 101268145, 101244443, 101264646, 101246995, 101246288, 101255334, 101259176.
- Acyl-[acyl-carrier protein] + Malonyl-[acyl-carrier protein] => 3-Oxoacyl-[acyl-carrier protein]. Acyl-[acyl-carrier protein] + Malonyl-[acyl-carrier protein] <=> 3-Oxoacyl-[acyl-carrier protein] + CO2 + Acyl-carrier protein (R02768, EC 2.3.1.179). Catalysed by 3-oxoacyl-[acyl-carrier-protein] synthase II: 101267959, 101256463, 101253863, 101245377, 101264230, 101251311, 101264039.
- 3-Oxoacyl-[acyl-carrier protein] <=> (3R)-3-Hydroxyacyl-[acyl-carrier protein]. (3R)-3-Hydroxyacyl-[acyl-carrier protein] + NADP+ <=> 3-Oxoacyl-[acyl-carrier protein] + NADPH + H+ (R02767, EC 1.1.1.100). Catalysed by 3-oxoacyl-[acyl-carrier protein] reductase: 101264311, 101260342, 101255205, 101249464, 101249180, 109118694.
- (3R)-3-Hydroxyacyl-[acyl-carrier protein] <=> trans-2,3-Dehydroacyl-[acyl-carrier protein]. (3R)-3-Hydroxyacyl-[acyl-carrier protein] <=> trans-2,3-Dehydroacyl-[acyl-carrier protein] + H2O (R10208, EC 4.2.1.59). Catalysed by 3-hydroxyacyl-[acyl-carrier-protein] dehydratase: 101266461.
- trans-2,3-Dehydroacyl-[acyl-carrier protein] <=> Acyl-[acyl-carrier protein]. Acyl-[acyl-carrier protein] + NAD+ <=> trans-2,3-Dehydroacyl-[acyl-carrier protein] + NADH + H+ (R01403, EC 1.3.1.9). Catalysed by enoyl-[acyl-carrier protein] reductase I: 101248511, 101252237.
- trans-2,3-Dehydroacyl-[acyl-carrier protein] <=> Acyl-[acyl-carrier protein]. Acyl-[acyl-carrier protein] + NADP+ <=> trans-2,3-Dehydroacyl-[acyl-carrier protein] + NADPH + H+ (R01404, EC 1.3.1.10, 1.3.1.-). Catalysed by enoyl-[acyl-carrier protein] reductase I: 101248511, 101252237; mitochondrial enoyl-[acyl-carrier protein] reductase / trans-2-enoyl-CoA reductase: 101253659, 101247598, 101253969.
- Hexadecanoyl-[acp] + Malonyl-[acyl-carrier protein] => 3-Oxostearoyl-[acp]. Hexadecanoyl-[acp] + Malonyl-[acyl-carrier protein] <=> 3-Oxostearoyl-[acp] + Acyl-carrier protein + CO2 (R07762, EC 2.3.1.179). Catalysed by 3-oxoacyl-[acyl-carrier-protein] synthase II: 101267959, 101256463, 101253863, 101245377, 101264230, 101251311, 101264039.
- 3-Oxostearoyl-[acp] <=> (3R)-3-Hydroxyoctadecanoyl-[acyl-carrier protein]. 3-Oxostearoyl-[acp] + NADPH + H+ <=> (3R)-3-Hydroxyoctadecanoyl-[acyl-carrier protein] + NADP+ (R07763, EC 1.1.1.100). Catalysed by 3-oxoacyl-[acyl-carrier protein] reductase: 101264311, 101260342, 101255205, 101249464, 101249180, 109118694.
- (3R)-3-Hydroxyoctadecanoyl-[acyl-carrier protein] <=> (2E)-Octadecenoyl-[acp]. (3R)-3-Hydroxyoctadecanoyl-[acyl-carrier protein] <=> (2E)-Octadecenoyl-[acp] + H2O (R07764, EC 2.3.1.-, 4.2.1.-). Catalysed by 3-hydroxyacyl-[acyl-carrier-protein] dehydratase: 101266461.
- (2E)-Octadecenoyl-[acp] <=> Octadecanoyl-[acyl-carrier protein]. (2E)-Octadecenoyl-[acp] + NADH + H+ <=> Octadecanoyl-[acyl-carrier protein] + NAD+ (R07765, EC 1.3.1.9). Catalysed by enoyl-[acyl-carrier protein] reductase I: 101248511, 101252237.
- Octadecanoyl-[acyl-carrier protein] => Oleoyl-[acyl-carrier protein]. Octadecanoyl-[acyl-carrier protein] + 2 Reduced ferredoxin + Oxygen + 2 H+ <=> Oleoyl-[acyl-carrier protein] + 2 Oxidized ferredoxin + 2 H2O (R03370, EC 1.14.19.2). Catalysed by acyl-[acyl-carrier protein] desaturase: 101245370, 101245664, 101250561, 101257379, 101266607, 101246830.
- Oleoyl-[acyl-carrier protein] => (9Z)-Octadecenoic acid. Oleoyl-[acyl-carrier protein] + H2O <=> Acyl-carrier protein + (9Z)-Octadecenoic acid (R02814, EC 3.1.2.14). Catalysed by fatty acyl-ACP thioesterase A: 101249278.
- Octadecanoyl-[acyl-carrier protein] => Octadecanoic acid. Octadecanoyl-[acyl-carrier protein] + H2O <=> Acyl-carrier protein + Octadecanoic acid (R08163, EC 3.1.2.14). Catalysed by fatty acyl-ACP thioesterase A: 101249278.
- Octanoyl-[acp] => Octanoic acid. Octanoyl-[acp] + H2O <=> Acyl-carrier protein + Octanoic acid (R08157, EC 3.1.2.21). Catalysed by fatty acyl-ACP thioesterase B: 101245130, 101261397.
- Decanoyl-[acp] => Decanoic acid. Decanoyl-[acp] + H2O <=> Acyl-carrier protein + Decanoic acid (R08158, EC 3.1.2.21). Catalysed by fatty acyl-ACP thioesterase B: 101245130, 101261397.
- Dodecanoyl-[acyl-carrier protein] => Dodecanoic acid. Dodecanoyl-[acyl-carrier protein] + H2O <=> Acyl-carrier protein + Dodecanoic acid (R04014, EC 3.1.2.14, 3.1.2.21). Catalysed by fatty acyl-ACP thioesterase B: 101245130, 101261397.
- Tetradecanoyl-[acp] => Tetradecanoic acid. Tetradecanoyl-[acp] + H2O <=> Acyl-carrier protein + Tetradecanoic acid (R08159, EC 3.1.2.14). Catalysed by fatty acyl-ACP thioesterase B: 101245130, 101261397.
- Hexadecanoyl-[acp] => Hexadecanoic acid. Hexadecanoyl-[acp] + H2O <=> Acyl-carrier protein + Hexadecanoic acid (R01706, EC 3.1.2.14). Catalysed by fatty acyl-ACP thioesterase B: 101245130, 101261397.
- Hexadecanoyl-[acp] => Hexadecenoyl-[acyl-carrier protein]. Hexadecanoyl-[acp] + 2 Reduced ferredoxin + Oxygen + 2 H+ <=> Hexadecenoyl-[acyl-carrier protein] + 2 Oxidized ferredoxin + 2 H2O (R08161, EC 1.14.19.2). Catalysed by acyl-[acyl-carrier protein] desaturase: 101245370, 101245664, 101250561, 101257379, 101266607, 101246830.
- Hexadecenoyl-[acyl-carrier protein] => (9Z)-Hexadecenoic acid. Hexadecenoyl-[acyl-carrier protein] + H2O <=> Acyl-carrier protein + (9Z)-Hexadecenoic acid (R08162, EC 3.1.2.14). Catalysed by fatty acyl-ACP thioesterase A: 101249278.
- Long-chain fatty acid => Long-chain acyl-CoA. ATP + Long-chain fatty acid + CoA <=> AMP + Diphosphate + Long-chain acyl-CoA (R00390, EC 6.2.1.3). Catalysed by long-chain-fatty-acid---CoA ligase: 101255032, 101259379, 101262955, 101257097, 101249020, 101268145, 101244443, 101264646, 101246995, 101246288, 101255334, 101259176.
- Malonate => Malonyl-CoA. ATP + Malonate + CoA <=> AMP + Diphosphate + Malonyl-CoA (R12300, EC 6.2.1.76, 6.2.1.-). Catalysed by malonyl-CoA/methylmalonyl-CoA synthetase: 101245036.
- Long-chain acyl-[acyl-carrier protein] => Long-chain fatty acid. Long-chain acyl-[acyl-carrier protein] + H2O <=> Acyl-carrier protein + Long-chain fatty acid (R12329, EC 3.1.2.14, 3.1.2.21). Catalysed by fatty acyl-ACP thioesterase B: 101245130, 101261397; fatty acyl-ACP thioesterase A: 101249278.

[Other genes on the map]
- 101245883: acyl carrier protein 1, mitochondrial [K03955]
- 101248199: acyl carrier protein 2, mitochondrial [K03955]
- 101250008: acyl carrier protein 2, mitochondrial [K03955]
- 101255053: acyl carrier protein 3, mitochondrial [K03955]

[Modules complete in this genome]
- beta-Oxidation, acyl-CoA synthesis (M00086)
- Fatty acid biosynthesis, initiation (M00082)
- Fatty acid biosynthesis, elongation (M00083)
